Toll-like receptor signaling pathway - Mustela nigripes (black-footed ferret)
KEGG pathway mnp04620
Organism: Mustela nigripes (black-footed ferret) (Eukaryotes > Animals > Mammals > Carnivora)
Derived from the reference map by orthology, which does not show that the pathway is active here.
Class: Organismal Systems > Immune system

Specific families of pattern recognition receptors are responsible for detecting microbial pathogens and generating innate immune responses. Toll-like receptors (TLRs) are membrane-bound receptors identified as homologs of Toll in Drosophila. Mammalian TLRs are expressed on innate immune cells, such as macrophages and dendritic cells, and respond to the membrane components of Gram-positive or Gram-negative bacteria. Pathogen recognition by TLRs provokes rapid activation of innate immunity by inducing production of proinflammatory cytokines and upregulation of costimulatory molecules. TLR signaling pathways are separated into two groups: a MyD88-dependent pathway that leads to the production of proinflammatory cytokines with quick activation of NF-{kappa}B and MAPK, and a MyD88-independent pathway associated with the induction of IFN-beta and IFN-inducible genes, and maturation of dendritic cells with slow activation of NF-{kappa}B and MAPK.

Interactions and regulation (reference wiring, genes placed by orthology):
TLR1 binds TLR2.
TLR2 activates RAC1 and the complex of MYD88 + TOLLIP + TIRAP.
RAC1 activates PIK3CD group (PIK3CD, PIK3CB, PIK3CA, PIK3R3, PIK3R2, PIK3R1).
PIK3CD group indirectly activates AKT1/AKT2/AKT3.
AKT1/AKT2/AKT3 indirectly activates NFKB1/RELA.
NFKB1/RELA induces expression of TNF, IL1B, IL6, IL12A/IL12B, CXCL8, CCL5, 132003142 [CCL3]/132003486 [CCL3]/132003519 [CCL3] and CCL4.
LY96 binds TLR4.
TLR4 activates MYD88 and TICAM2.
TICAM2 activates TICAM1.
TICAM1 activates TRAF3 and the complex of TRAF6 + RIPK1.
The complex of TRAF6 + RIPK1 activates MAP3K7.
MAP3K7 activates IKBKB, MAP2K3/MAP2K6 and MAP2K4/MAP2K7 by phosphorylation.
IKBKB phosphorylates NFKBIA.
NFKBIA inhibits NFKB1/RELA.
MAP2K4/MAP2K7 phosphorylates MAPK10/MAPK8/MAPK9.
MAPK10/MAPK8/MAPK9 phosphorylates FOS/JUN.
FOS/JUN induces expression of TNF, IL1B, IL6, IL12A/IL12B, CXCL8, CCL5, 132003142 [CCL3]/132003486 [CCL3]/132003519 [CCL3] and CCL4.
MAP2K3/MAP2K6 phosphorylates MAPK14 group (MAPK14, MAPK13, MAPK11, MAPK12).
MAPK14 group activates FOS/JUN.
TRAF3 activates the complex of TBK1 + IKBKE.
The complex of TBK1 + IKBKE activates IRF7 and IRF3 by phosphorylation.
IRF7 induces expression of 132008962 [IFNA] group (132008962 [IFNA], 132009102 [IFNA], 132009158 [IFNA], 132009205 [IFNA], 132009311 [IFNA], 132024131 [IFNA], 132024132 [IFNA], 132024134 [IFNA], 132025116 [IFNA], 132025119 [IFNA], 132025120 [IFNA], 132025121 [IFNA], 132025122 [IFNA], 132025123 [IFNA], 132025124 [IFNA]) and IFNB1.
IRF3 induces expression of CD40, CD80, CD86, IFNB1, CXCL10, CXCL11 and CXCL9.
MYD88 activates the complex of IRAK1 + IRAK4 and FADD.
FADD activates CASP8.
The complex of IRAK1 + IRAK4 activates TRAF6.
TRAF6 activates MAP3K7 and IRF5.
IRF5 induces expression of TNF, IL1B, IL6, IL12A/IL12B, CXCL8, CCL5, 132003142 [CCL3]/132003486 [CCL3]/132003519 [CCL3], 132008962 [IFNA] group and IFNB1.
IRF5 is linked to CCL4 (relation type not given).
TLR6 binds TLR2.
CD14 activates TLR4.
The complex of MYD88 + TIRAP activates TRAF6.
TAB1 binds TAB2 and MAP3K7.
The complex of IKBKB + CHUK + IKBKG activates NFKB1.
TLR5 activates MYD88.
RIPK1 inhibits TRAF6.
MAP3K8 inhibits NFKB1.
MAP3K8 phosphorylates MAP2K1/MAP2K2.
MAP2K1/MAP2K2 phosphorylates MAPK1/MAPK3/132008541 [ERK].
MAPK1/MAPK3/132008541 [ERK] activates FOS/JUN.
132011389 [TLR9] activates MYD88.
MYD88 activates IRAK1.
TLR3 activates TICAM1.
TLR7/TLR8 binds MYD88.
IRAK4 binds TRAF6.
IRAK4 activates IRAK1 by phosphorylation.
IRAK1 activates IRF7 by phosphorylation.
TRAF6 activates IRF7 by phosphorylation.
SPP1 activates IRF7.
CHUK phosphorylates IRF7.
132008962 [IFNA] group activates IFNAR1.
IFNAR1 activates JAK1 and TYK2.
TYK2 activates the complex of IRF9 + STAT2 + STAT1.
The complex of IRF9 + STAT2 + STAT1 induces expression of CXCL10 and CXCL11.
JAK1 activates the complex of IRF9 + STAT2 + STAT1.
IFNB1 activates IFNAR1.
STAT1 induces expression of CXCL9.

Genes:
PIK3CD (132001008): phosphatidylinositol 4,5-bisphosphate 3-kinase catalytic subunit delta isoform isoform X1 [K00922; EC 2.7.1.153]
PIK3CB (132010495): LOW QUALITY PROTEIN: phosphatidylinositol 4,5-bisphosphate 3-kinase catalytic subunit beta isoform [K00922; EC 2.7.1.153]
PIK3CA (132012033): phosphatidylinositol 4,5-bisphosphate 3-kinase catalytic subunit alpha isoform [K00922; EC 2.7.1.153]
CTSK (132001450): cathepsin K [K01371; EC 3.4.22.38]
FADD (132017355): FAS-associated death domain protein isoform X1 [K02373]
NFKB1 (132001757): nuclear factor NF-kappa-B p105 subunit isoform X1 [K02580]
PIK3R3 (132000809): phosphatidylinositol 3-kinase regulatory subunit gamma isoform X1 [K02649]
PIK3R2 (132011173): phosphatidylinositol 3-kinase regulatory subunit beta [K02649]
PIK3R1 (132028693): phosphatidylinositol 3-kinase regulatory subunit alpha isoform X1 [K02649]
RIPK1 (132018518): receptor-interacting serine/threonine-protein kinase 1 [K02861; EC 2.7.11.1]
TNF (132017188): tumor necrosis factor isoform X1 [K03156]
CD40 (132021990): tumor necrosis factor receptor superfamily member 5 isoform X1 [K03160]
TRAF3 (132000278): TNF receptor-associated factor 3 isoform X1 [K03174]
TRAF6 (132021320): TNF receptor-associated factor 6 [K03175; EC 2.3.2.27]
MAP2K1 (131999543): dual specificity mitogen-activated protein kinase kinase 1 [K04368; EC 2.7.12.2]
MAP2K2 (132010799): dual specificity mitogen-activated protein kinase kinase 2 isoform X1 [K04369; EC 2.7.12.2]
132008541: mitogen-activated protein kinase 1-like [K04371; EC 2.7.11.24]
MAPK1 (132023779): mitogen-activated protein kinase 1 [K04371; EC 2.7.11.24]
MAPK3 (132026755): mitogen-activated protein kinase 3 [K04371; EC 2.7.11.24]
FOS (132000157): protein c-Fos [K04379]
CD14 (132028592): monocyte differentiation antigen CD14 [K04391]
RAC1 (132026481): ras-related C3 botulinum toxin substrate 1 isoform X1 [K04392]
CASP8 (132013450): caspase-8 isoform X1 [K04398; EC 3.4.22.61]
TAB1 (132019209): TGF-beta-activated kinase 1 and MAP3K7-binding protein 1 isoform X1 [K04403]
TAB2 (132018229): TGF-beta-activated kinase 1 and MAP3K7-binding protein 2 isoform X1 [K04404]
MAP3K8 (132020058): mitogen-activated protein kinase kinase kinase 8 [K04415; EC 2.7.11.25]
MAP3K7 (132018302): mitogen-activated protein kinase kinase kinase 7 isoform X1 [K04427; EC 2.7.11.25]
MAP2K4 (132003163): dual specificity mitogen-activated protein kinase kinase 4 isoform X1 [K04430; EC 2.7.12.2]
MAP2K7 (132010893): dual specificity mitogen-activated protein kinase kinase 7 isoform X1 [K04431; EC 2.7.12.2]
MAP2K3 (132004567): dual specificity mitogen-activated protein kinase kinase 3 [K04432; EC 2.7.12.2]
MAP2K6 (132004478): dual specificity mitogen-activated protein kinase kinase 6 isoform X1 [K04433; EC 2.7.12.2]
MAPK10 (132001060): mitogen-activated protein kinase 10 isoform X1 [K04440; EC 2.7.11.24]
MAPK8 (132016577): mitogen-activated protein kinase 8 isoform X1 [K04440; EC 2.7.11.24]
MAPK9 (132027429): mitogen-activated protein kinase 9 isoform X1 [K04440; EC 2.7.11.24]
MAPK14 (132017920): mitogen-activated protein kinase 14 isoform X1 [K04441; EC 2.7.11.24]
MAPK13 (132017921): mitogen-activated protein kinase 13 isoform X1 [K04441; EC 2.7.11.24]
MAPK11 (132019083): mitogen-activated protein kinase 11 [K04441; EC 2.7.11.24]
MAPK12 (132019085): mitogen-activated protein kinase 12 isoform X1 [K04441; EC 2.7.11.24]
JUN (132000935): transcription factor Jun [K04448]
AKT1 (132000311): RAC-alpha serine/threonine-protein kinase [K04456; EC 2.7.11.1]
AKT2 (132005674): RAC-beta serine/threonine-protein kinase isoform X1 [K04456; EC 2.7.11.1]
AKT3 (132025379): RAC-gamma serine/threonine-protein kinase [K04456; EC 2.7.11.1]
CHUK (132016695): inhibitor of nuclear factor kappa-B kinase subunit alpha isoform X1 [K04467; EC 2.7.11.10]
IL1B (132022474): interleukin-1 beta [K04519]
IRF9 (131999833): interferon regulatory factor 9 [K04693]
MYD88 (132011660): myeloid differentiation primary response protein MyD88 isoform X1 [K04729]
IRAK1 (132007541): interleukin-1 receptor-associated kinase 1 isoform X1 [K04730; EC 2.7.11.1]
IRAK4 (132019603): interleukin-1 receptor-associated kinase 4 isoform X1 [K04733; EC 2.7.11.1]
NFKBIA (131999888): NF-kappa-B inhibitor alpha [K04734]
RELA (132018657): transcription factor p65 [K04735]
IFNAR1 (132012360): interferon alpha/beta receptor 1 [K05130]
TLR1 (132005384): toll-like receptor 1 [K05398]
LBP (132021916): lipopolysaccharide-binding protein isoform X1 [K05399]
132022749: lipopolysaccharide-binding protein-like [K05399]
LY96 (132014091): lymphocyte antigen 96 isoform X1 [K05400]
TLR3 (132006357): toll-like receptor 3 [K05401]
TOLLIP (132016663): toll-interacting protein isoform X1 [K05402]
TIRAP (132026165): toll/interleukin-1 receptor domain-containing adapter protein isoform X1 [K05403]
TLR7 (132007221): toll-like receptor 7 [K05404]
IL6 (132015023): interleukin-6 [K05405]
IL12A (132012091): interleukin-12 subunit alpha [K05406]
132003142: C-C motif chemokine 3 [K05408]
132003486: C-C motif chemokine 3-like [K05408]
132003519: regakine-1-like [K05408]
TICAM2 (132027386): TIR domain-containing adapter molecule 2 [K05409]
TBK1 (132019462): serine/threonine-protein kinase TBK1 isoform X1 [K05410; EC 2.7.11.10]
IRF3 (132005020): interferon regulatory factor 3 isoform X1 [K05411]
CD80 (132012201): T-lymphocyte activation antigen CD80 [K05412]
CD86 (132011848): T-lymphocyte activation antigen CD86 isoform X1 [K05413]
132008962: interferon alpha-1/2-like [K05414]
132009102: interferon alpha-1/2-like [K05414]
132009158: interferon alpha-3-like [K05414]
132009205: interferon alpha-1/2-like [K05414]
132009311: interferon alpha-1/2-like [K05414]
132024131: interferon alpha-1/2-like [K05414]
132024132: interferon alpha-1/2-like [K05414]
132024134: interferon alpha-1/2-like [K05414]
132025116: interferon alpha-1/2-like [K05414]
132025119: interferon alpha-1/2-like [K05414]
132025120: interferon alpha-1/2-like [K05414]
132025121: interferon alpha-1/2-like [K05414]
132025122: interferon alpha-1/2-like [K05414]
132025123: interferon alpha-1/2-like [K05414]
132025124: interferon alpha-14-like [K05414]
IFNB1 (132025125): interferon beta [K05415]
CXCL9 (132016047): C-X-C motif chemokine 9 [K05416]
IL12B (132027813): interleukin-12 subunit beta [K05425]
TICAM1 (132010819): TIR domain-containing adapter molecule 1 [K05842]
SPP1 (132001259): osteopontin [K06250]
IKBKB (132006530): inhibitor of nuclear factor kappa-B kinase subunit beta isoform X1 [K07209; EC 2.7.11.10]
IKBKG (132006829): NF-kappa-B essential modulator isoform X1 [K07210]
IKBKE (132025677): inhibitor of nuclear factor kappa-B kinase subunit epsilon isoform X1 [K07211; EC 2.7.11.10]
IRF5 (132015721): interferon regulatory factor 5 [K09446]
IRF7 (132016435): interferon regulatory factor 7 [K09447]
CXCL8 (132007064): interleukin-8 [K10030]
TLR2 (132000985): toll-like receptor 2 [K10159]
TLR4 (132024470): toll-like receptor 4 isoform X1 [K10160]
132011389: toll-like receptor 9 isoform X1 [K10161]
TLR5 (132025536): toll-like receptor 5 [K10168]
TLR6 (132005360): toll-like receptor 6 [K10169]
TLR8 (132007351): toll-like receptor 8 isoform X1 [K10170]
JAK1 (132000969): tyrosine-protein kinase JAK1 [K11217; EC 2.7.10.2]
TYK2 (132010971): non-receptor tyrosine-protein kinase TYK2 isoform X1 [K11219; EC 2.7.10.2]
STAT1 (132013398): signal transducer and activator of transcription 1-alpha/beta [K11220]
STAT2 (132019801): signal transducer and activator of transcription 2 isoform X1 [K11221]
CCL5 (132003361): C-C motif chemokine 5 [K12499]
CXCL10 (132016050): C-X-C motif chemokine 10 [K12671]
CXCL11 (132016053): C-X-C motif chemokine 11 [K12672]
CCL4 (132003201): C-C motif chemokine 4 [K12964]
